Organism: Metarhizium hybridum. Proteins placed by automatic annotation (unreviewed entries).

Sub-pathway: L-histidine from 5-phospho-alpha-D-ribose 1-diphosphate
Step 1 of 9: ATP phosphoribosyltransferase (EC 2.4.2.17). Genes: MAN_08033 (A0A0B4F4U0)
  1-(5-phospho-beta-D-ribosyl)-ATP + diphosphate = 5-phospho-alpha-D-ribose 1-diphosphate + ATP [RHEA:18473]
Step 3 of 9: phosphoribosyl-AMP cyclohydrolase (EC 3.5.4.19); phosphoribosyl-ATP diphosphatase (EC 3.6.1.31); histidinol dehydrogenase (EC 1.1.1.23). Genes: MAN_09959 (A0A0B4F3H9)
  1-(5-phospho-beta-D-ribosyl)-5'-AMP + H2O = 1-(5-phospho-beta-D-ribosyl)-5-[(5-phospho-beta-D-ribosylamino)methylideneamino]imidazole-4-carboxamide [RHEA:20049]
  1-(5-phospho-beta-D-ribosyl)-ATP + H2O = 1-(5-phospho-beta-D-ribosyl)-5'-AMP + diphosphate + H(+) [RHEA:22828]
  L-histidinol + 2 NAD(+) + H2O = L-histidine + 2 NADH + 3 H(+) [RHEA:20641]
Step 4 of 9: 1-(5-phosphoribosyl)-5-[(5-phosphoribosylamino)methylideneamino]imidazole-4-carboxamide isomerase (EC 5.3.1.16). Genes: MAN_03242 (A0A0B4FRM9)
  1-(5-phospho-beta-D-ribosyl)-5-[(5-phospho-beta-D-ribosylamino)methylideneamino]imidazole-4-carboxamide = 5-[(5-phospho-1-deoxy-D-ribulos-1-ylimino)methylamino]-1-(5-phospho-beta-D-ribosyl)imidazole-4-carboxamide [RHEA:15469]
Step 5 of 9: imidazole glycerol-phosphate synthase (EC 4.3.2.10); glutaminase (EC 3.5.1.2). Genes: MAN_01035 (A0A0B4G0F2)
  5-[(5-phospho-1-deoxy-D-ribulos-1-ylimino)methylamino]-1-(5-phospho-beta-D-ribosyl)imidazole-4-carboxamide + L-glutamine = D-erythro-1-(imidazol-4-yl)glycerol 3-phosphate + 5-amino-1-(5-phospho-beta-D-ribosyl)imidazole-4-carboxamide + L-glutamate + H(+) [RHEA:24793]
  L-glutamine + H2O = L-glutamate + NH4(+) [RHEA:15889]
Step 6 of 9: imidazoleglycerol-phosphate dehydratase (EC 4.2.1.19). Genes: MAN_06422 (A0A0B4F1D1)
  D-erythro-1-(imidazol-4-yl)glycerol 3-phosphate = 3-(imidazol-4-yl)-2-oxopropyl phosphate + H2O [RHEA:11040]
Step 8 of 9: histidinol-phosphatase (EC 3.1.3.15). Genes: MAN_10310 (A0A0B4ENN0)
  L-histidinol phosphate + H2O = L-histidinol + phosphate [RHEA:14465]

Pathway: L-histidine biosynthesis (amino-acid biosynthesis) in Metarhizium hybridum.
